L-ascorbate degradation III in Chordaria linearis
Subsystem of phaeogem Chordaria linearis, a genome-scale metabolic model of Chordaria linearis. It holds 3 reactions and 3 genes.

- 2 L-ascorbate + hydrogen peroxide => L-ascorbate + dehydroascorbate + 2 H2O in the cytosol. L-Ascorbate:hydrogen-peroxide oxidoreductase, encoded by (C_linearis_contig141_2979_1) or (C_linearis_contig96_17037_1) or (C_linearis_contig96_17037_1 and C_linearis_contig141_2979_1) or (C_linearis_contig22_5578_1).
- 2 dehydroascorbate + dioxygen => 2 cyclic-2,3-O-oxalyl-L-threonate in the cytosol. RXN-12869, no gene assigned.
- cyclic-2,3-O-oxalyl-L-threonate => cyclic- 3,4-O-oxalyl-L-threonate in the cytosol. RXN-12872, no gene assigned.

Genes: C_linearis_contig141_2979_1, C_linearis_contig96_17037_1, C_linearis_contig22_5578_1